EMBL GEMs Chitiniphilus shinanonensis DSM 23277, a genome-scale metabolic model of Chitiniphilus shinanonensis DSM 23277: subsystems with one or two reactions
The model file names no subsystems; reactions are grouped by the subsystem or pathway that their identifiers have in BiGG, VMH, KEGG or MetaCyc, so a group may be only a fragment of its pathway.

- 2-Oxoglutarate + H+ + Isochorismate => 2-Succinyl-6-hydroxy-2,4-cyclohexadiene-1-carboxylate + CO2 + Pyruvate in the cytosol. 2 succinyl 6 hydroxy 2 4 cyclohexadiene 1 carboxylate synthase (EC 2.2.1.9, 2.5.1.64, 4.1.1.71), no gene assigned.
Subsystem: Ubiquinone and other terpenoid-quinone biosynthesis

- CoA + 3-Oxoadipyl-CoA => Acetyl-CoA + Succinyl-CoA in the cytosol. 3-oxoadipyl-CoA thiolase (EC 2.3.1.174), encoded by WP_018747562.1.
Subsystem: Benzoate degradation

- H2O + NAD+ + 2-Hydroxy-5-carboxymethylmuconate-Semialdehyde => 2 H+ + NADH + 5-Carboxymethyl-2-hydroxymuconate in the cytosol. 4 carboxy 2 hydroxymuconate 6 semialdehyde dehydrogenase (EC 1.2.1.60), no gene assigned.
- 2-Hydroxyhepta-2-4-dienedioate <=> 2-Oxohept-3-ene-1,7-dioate in the cytosol. 2-hydroxyhepta-2,4-diene-1,7-dioate isomerase, encoded by WP_018747030.1 or WP_018747156.1.
Subsystem: Tyrosine metabolism

- Crotonoyl-CoA + H+ + NADH => Butanoyl-CoA + NAD+ in the cytosol. Acyl-CoA dehydrogenase (butanoyl-CoA) (EC 1.3.99.2), encoded by WP_018746418.1 or WP_018747575.1.
- H+ + Trans-Hex-2-enoyl-CoA + NADH => Hexanoyl-CoA (n-C6:0CoA) + NAD+ in the cytosol. Acyl-CoA dehydrogenase (hexanoyl-CoA) (EC 1.3.1.44), encoded by WP_018746418.1 or WP_085951151.1.
Subsystem: Fatty Acid Degradation

- Acetyl phosphate + H2O => Acetate + H+ + Phosphate in the cytosol. Acylphosphatase (2) (EC 3.6.1.7), encoded by WP_026263164.1.
Subsystem: Pyruvate Met

- ATP + Deoxycytidine => ADP + DCMP + H+ in the cytosol. Deoxycytidine kinase (EC 2.7.1.145, 2.7.1.213, 2.7.1.74), no gene assigned.
Subsystem: Nucleotides and nucleic acids

- Adenosine + GTP => AMP + GDP + H+ in the cytosol. Adenosine kinase, encoded by WP_018746737.1.
- Adenosine + DGTP => AMP + DGDP + H+ in the cytosol. Adenosine kinase, encoded by WP_018746737.1.
Subsystem: Purine synthesis

- 5-amino-1-(5-phospho-D-ribosyl)imidazole + ATP + CO2 + H2O => 5-amino-1-(5-phospho-D-ribosyl)imidazole-4-carboxylate + ADP + 2 H+ + Phosphate in the cytosol. Phosphoribosylaminoimidazole carboxylase  ATP dependent, encoded by WP_018748917.1 and WP_085951165.1.
Subsystem: Purine metabolism (De novo)

- NAD+ + Dihydrolipoamide => H+ + NADH + Lipoamide in the cytosol. Pyruvate dehydrogenase (dihydrolipoamide dehydrogenase) reversible (EC 1.8.1.4), encoded by WP_018747790.1.
- 2-Oxoglutarate + H+ + Lipoamide <=> CO2 + S Succinyldihydrolipoamide in the cytosol. Oxoglutarate dehydrogenase (lipoamide) (EC 1.2.4.2), encoded by WP_018747792.1.
Subsystem: TCA cycle

- 2-Oxoglutarate + D-Alanine <=> D-Glutamate + Pyruvate in the cytosol. D-alanine transaminase (EC 2.6.1.21), encoded by WP_018748976.1.
Subsystem: Stickland Reaction

- D-Glyceraldehyde + H+ + NADPH => Glycerol + NADP+ in the cytosol. Alcohol dehydrogenase  glycerol  NADP (EC 1.1.1.72), encoded by WP_018747128.1.
Subsystem: Glycerolipid metabolism

- Formaldehyde + H2O + NAD+ => Formate + 2 H+ + NADH in the cytosol. Aldehyde dehydrogenase  formaldehyde  NAD (EC 1.2.1.46), encoded by WP_026263068.1.
Subsystem: Redox Metabolism

- 2-Demethylmenaquinone 8 + S-Adenosyl-L-methionine + H+ => S-Adenosyl-L-homocysteine + Menaquinol 8 in the cytosol. S-adenosylmethione:2-demthylmenaquinone methyltransferase (menaquinone 8), encoded by WP_018748009.1.
Subsystem: Ubiquinone Biosynthesis

- ATP [cytosol] + H2O [cytosol] + L-Asparagine [extracellular space] => ADP [cytosol] + L-Asparagine [cytosol] + H+ [cytosol] + Phosphate [cytosol]. L-asparagine transport via ABC system, no gene assigned.
Subsystem: ATP-driven transport

- Betaine aldehyde + H2O + NADP+ => Glycine betaine + 2 H+ + NADPH in the cytosol. Betaine-aldehyde dehydrogenase (EC 1.2.1.8), no gene assigned.
- H2O + Choline sulfate => Choline + H+ + Sulfate in the cytosol. CHOLINE-SULFATASE-RXN (EC 3.1.6.6), no gene assigned.
Subsystem: Alternate Carbon and Nitrogen source, Amines and Polyamines Metabolism

- ATP + H2O + Cellobiose => ADP + D-Glucose 6-phosphate + D-Glucose + H+ in the cytosol. Beta-glucoside kinase, encoded by WP_083930447.1.
- H2O + Maltose => 2 D-Glucose in the cytosol. Alpha glucosidase (EC 3.2.1.20), encoded by WP_018748607.1 or WP_018748608.1.
Subsystem: Starch and sucrose metabolism

- Choline + NAD+ => Betaine aldehyde + H+ + NADH in the cytosol. Choline dehydrogenase (EC 1.1.1.1), encoded by WP_018747421.1.
Subsystem: Other Amino Acid Metabolism

- ATP [cytosol] + H2O [cytosol] + Choline sulfate [periplasm] => ADP [cytosol] + H+ [cytosol] + Phosphate [cytosol] + Choline sulfate [cytosol]. Choline sulfate ABC transporter, no gene assigned.
Subsystem: Transport, ABC system

- 2-Dehydro-3-deoxy-D-gluconate [extracellular space] + H+ [extracellular space] <=> 2-Dehydro-3-deoxy-D-gluconate [cytosol] + H+ [cytosol]. 2-dehydro-3-deoxy-D-gluconate transport via proton symport, reversible, no gene assigned.
Subsystem: Secondary transporters

- ATP + Deoxyguanosine => ADP + DGMP + H+ in the cytosol. Deoxyguanosine kinase (EC 2.7.1.113, 2.7.1.145, 2.7.1.74), no gene assigned.
- Guanosine + H2O => Guanine + D-Ribose in the cytosol. Gnnuc (EC 3.2.2.8), no gene assigned.
Subsystem: Purine metabolism

- D-Fructose 1-phosphate <=> Dihydroxyacetone phosphate + D-Glyceraldehyde in the cytosol. D Fructose 1 phosphate D glyceraldehyde 3 phosphate lyase (EC 4.1.2.13), no gene assigned.
- GTP + H+ + D-Mannose 1-phosphate => GDP-D-mannose + Diphosphate in the cytosol. Mannose 1 phosphate guanylyltransferase (EC 2.7.7.13), encoded by WP_018746515.1.
Subsystem: Fructose and mannose metabolism

- 2 Fe3+ [extracellular space] + Ubiquinol [cytosol] => 2 Fe2+ [extracellular space] + 2 H+ [extracellular space] + Ubiquinone [cytosol]. Quinon:iron(III) oxidoreductase, no gene assigned.
- 3 H+ [cytosol] + NADH [cytosol] + Ubiquinone [cytosol] => NAD+ [cytosol] + 2 H+ [extracellular space] + Ubiquinol [cytosol]. NADH dehydrogenase, encoded by WP_018748773.1.
Subsystem: Energy Metabolism

- FMN + H+ + NADPH => NADP+ + Flavin mononucleotide reduced in the cytosol. FMN reductase  NADPH dependent, encoded by WP_018747169.1.
Subsystem: Membrane bioenergetics

- Reduced glutathione + H2O <=> Cys-Gly + L-Glutamate in the extracellular space. Gamma glutamyltransferase (EC 3.4.19, 3.4.19.13), encoded by WP_018747445.1.
- L-Glutamate + 3-(Imidazol-4-yl)-2-oxopropyl phosphate => 2-Oxoglutarate + H+ + L-Histidinol phosphate in the cytosol. Histidinol phosphate transaminase (EC 2.6.1.9), encoded by WP_018747603.1.
Subsystem: Amino acids and related molecules

- ATP + (R)-Glycerate => 3-Phospho-D-glycerate + ADP + H+ in the cytosol. Glycerate kinase (EC 2.7.1.31), encoded by WP_018746170.1.
Subsystem: Glyoxylate Metabolism

- 2 Reduced glutathione + Hydrogen peroxide => Oxidized glutathione + 2 H2O in the cytosol. Glutathione peridoxase (EC 1.11.1.9), encoded by WP_018748750.1 or WP_018749670.1.
Subsystem: Glutathione metabolism

- 3-(3-hydroxy-phenyl)propionate [extracellular space] + H+ [extracellular space] <=> 3-(3-hydroxy-phenyl)propionate [cytosol] + H+ [cytosol]. 3-(3-hydroxyphenyl)propionate transport via proton symport, reversible, encoded by WP_018748959.1.
- H+ [extracellular space] + Phenylpropanoate [extracellular space] <=> H+ [cytosol] + Phenylpropanoate [cytosol]. 3-phenylpropionate transport via proton symport, reversible, encoded by WP_018747987.1.
Subsystem: Putative Transporters

- Myo-Inositol + NAD+ => H+ + NADH + 2-Inosose in the cytosol. Inositol 2-dehydrogenase (EC 1.1.1.18), encoded by WP_018749548.1 or WP_018749571.1.
Subsystem: Central Metabolism

- 14 H2O + Laminarin (n=30 repeat units, beta -1,3 glc) => 15 Laminaribiose in the extracellular space. Laminarinase (extracellular), encoded by WP_018747241.1.
Subsystem: Laminarine Metabolism

- 2-Methylcitrate <=> Methylisocitrate in the cytosol. Methyl cis aconitase, no gene assigned.
- 2 H2O + Dextrin => 2 D-Glucose in the cytosol. Maltodextrin glucosidase  dextrin, encoded by WP_018748607.1.
Subsystem: Carbohydrates and related molecules

- H+ + H2O + 5-Methylcytosine <=> Ammonium + Thymine in the cytosol. 5-Methylcytosine aminohydrolase (EC 3.5.4.1), encoded by WP_018749626.1.
Subsystem: Nucleotide Metabolism

- H+ + Ammonia <=> Ammonium in the cytosol. Ammomnium proton dissociation, spontaneous (no gene).
Subsystem: Other

- ATP + H2O => ADP + H+ + Phosphate in the cytosol. Nucleoside-triphosphatase (ATP) (EC 3.6.4.9), encoded by WP_018746881.1 or WP_018748032.1 or WP_018748757.1 or WP_018749393.1.
- ATP + H2O => ADP + H+ + Phosphate in the cytosol. ATP maintenance requirement (EC 3.6.1.15, 3.6.1.3, 3.6.1.5), spontaneous (no gene).
Subsystem: Biomass and maintenance functions

- Nitrate + Reduced thioredoxin => H2O + Nitrite + Oxidized thioredoxin in the cytosol. NTRARz, encoded by WP_018747610.1.
Subsystem: Nitrite metabolism

- N2-Acetyl-L-ornithine + L-Glutamate <=> N-Acetyl-L-glutamate + Ornithine in the cytosol. Ornithine transacetylase (EC 2.3.1.35), encoded by WP_018746931.1.
Subsystem: Amino Acid Metabolism

- H+ + Pyruvate + Lipoamide => CO2 + S-Acetyldihydrolipoamide in the cytosol. Pyruvate dehydrogenase (lipoamide) (EC 1.2.4.1), encoded by WP_018749666.1.
- CoA + S-Acetyldihydrolipoamide <=> Acetyl-CoA + Dihydrolipoamide in the cytosol. Pyruvate dehydrogenase (dihydrolipoamide) reversible (EC 2.3.1.12), encoded by WP_018749667.1.
Subsystem: Gluconeogenesis

- ATP + Diphosphate => ADP + Inorganic triphosphate in the cytosol. Polyphosphate kinase, encoded by WP_018746184.1 or WP_018749195.1.
- ATP + Phosphate => ADP + Diphosphate in the cytosol. Polyphosphate kinase, encoded by WP_018749195.1.
Subsystem: Respiration

- H2O + Raffinose => D-Fructose + Melibiose in the periplasm. Raffinose hydrolase (EC 3.2.1.26), no gene assigned.
Subsystem: Alternate Carbon source

- L-Serine => H+ + Pyruvate + Ammonia in the cytosol. SER AL (EC 4.3.1.19), encoded by WP_018748402.1.
Subsystem: Glycine, serine and threonine metabolism

- H2O + Sucrose 6-phosphate => Phosphate + Sucrose in the cytosol. Sucrose-phosphate phosphatase (EC 3.1.3.24), no gene assigned.
Subsystem: Glycogen and sucrose metabolism

- H+ + NADPH + Succinyl-CoA <=> CoA + NADP+ + Succinic semialdehyde in the cytosol. Succinyl-coA reductase (NADPH) (EC 1.2.1.76), encoded by WP_018748424.1.
Subsystem: Oxidoreduction of electron transfer metabolites

- Succinate [cytosol] + Fumarate [extracellular space] <=> Fumarate [cytosol] + Succinate [extracellular space]. Succinate:fumarate antiporter, encoded by WP_018748021.1.
Subsystem: FUM transport

- Hydrogen peroxide + Reduced thioredoxin => 2 H2O + Oxidized thioredoxin in the cytosol. Hydrogen peroxide reductase (thioredoxin) (EC 1.11.1.16), encoded by (WP_018747400.1 and WP_018747559.1) or (WP_018747400.1 and WP_018747632.1).
Subsystem: Cofactor and Prosthetic Group Metabolism

- H2O + Thiamin => 4-Amino-5-hydroxymethyl-2-methylpyrimidine + 4-Methyl-5-(2-hydroxyethyl)-thiazole + H+ in the cytosol. Thiaminase (EC 3.5.99.2), no gene assigned.
Subsystem: Thiamine metabolism

- 2-Oxoglutarate + L-Tryptophan <=> L-Glutamate + Indolepyruvate in the cytosol. Tryptophan transaminase (EC 2.6.1.27), encoded by WP_018747541.1 or WP_040431184.1.
Subsystem: Tryptophan metabolism